Methane metabolism - Thalassovita mediterranea
KEGG pathway tmd00680
Organism: Thalassovita mediterranea (Prokaryotes > Bacteria > Alphaproteobacteria > Thalassovita)
The steps and any description are KEGG's general ones. This genome's genes are matched to them by orthology.
Class: Metabolism > Energy metabolism

Serine biosynthesis, glycerate-3P => serine (module M00020, complete in this genome)
1) 3-Phospho-D-glycerate => 3-Phosphonooxypyruvate. 3-Phospho-D-glycerate + NAD+ <=> 3-Phosphonooxypyruvate + NADH + H+ (R01513, EC 1.1.1.95). Catalysed by D-3-phosphoglycerate dehydrogenase / 2-oxoglutarate reductase: serA (KUV46_04840).
2) 3-Phosphonooxypyruvate => O-Phospho-L-serine. O-Phospho-L-serine + 2-Oxoglutarate <=> 3-Phosphonooxypyruvate + L-Glutamate (R04173, EC 2.6.1.52). Catalysed by phosphoserine aminotransferase: KUV46_04835.
3) O-Phospho-L-serine => L-Serine. O-Phospho-L-serine + H2O <=> L-Serine + Orthophosphate (R00582, EC 3.1.3.3). Catalysed by phosphoserine phosphatase: serB (KUV46_02660).

Formaldehyde assimilation, serine pathway (module M00346, partly present)
1) Glycine => L-Serine. 5,10-Methylenetetrahydrofolate + Glycine + H2O <=> Tetrahydrofolate + L-Serine (R00945, EC 2.1.2.1). Catalysed by glycine hydroxymethyltransferase: KUV46_13220.
2) L-Serine => Hydroxypyruvate. Reaction R00588. No gene is listed for this step.
3) Hydroxypyruvate => D-Glycerate. Reaction R01388. No gene is listed for this step.
4) D-Glycerate => 2-Phospho-D-glycerate. Reaction R08572. No gene is listed for this step.
5) 2-Phospho-D-glycerate <=> Phosphoenolpyruvate. 2-Phospho-D-glycerate <=> Phosphoenolpyruvate + H2O (R00658, EC 4.2.1.11). Catalysed by enolase 1/2/3: eno (KUV46_13465).
6) Phosphoenolpyruvate => Oxaloacetate. Orthophosphate + Oxaloacetate <=> H2O + Phosphoenolpyruvate + CO2 (R00345, EC 4.1.1.31). Catalysed by phosphoenolpyruvate carboxylase: KUV46_10310.
7) Oxaloacetate => (S)-Malate. (S)-Malate + NAD+ <=> Oxaloacetate + NADH + H+ (R00342, EC 1.1.1.37). Catalysed by malate dehydrogenase: KUV46_11225.
8) (S)-Malate => L-Malyl-CoA. Reaction R01256. No gene is listed for this step.
9) L-Malyl-CoA => Glyoxylate. L-Malyl-CoA <=> Acetyl-CoA + Glyoxylate (R00473, EC 4.1.3.24). Catalysed by malyl-CoA/(S)-citramalyl-CoA lyase: KUV46_04605.
10) Glyoxylate => Glycine. Reaction R00588. No gene is listed for this step.

Further reactions
* Acetate <=> Acetyl-CoA. ATP + Acetate + CoA <=> AMP + Diphosphate + Acetyl-CoA (R00235, EC 6.2.1.1). Catalysed by acetyl-CoA synthetase: acs (KUV46_15410).
* (2R)-3-Sulfolactate => 3-Sulfopyruvate. (2R)-3-Sulfolactate + NAD+ <=> 3-Sulfopyruvate + NADH + H+ (R07136, EC 1.1.1.37). Catalysed by malate dehydrogenase: KUV46_11225.
* Glycerone phosphate <=> D-Fructose 1,6-bisphosphate. D-Fructose 1,6-bisphosphate <=> Glycerone phosphate + D-Glyceraldehyde 3-phosphate (R01068, EC 4.1.2.13). Catalysed by fructose-bisphosphate aldolase, class I: KUV46_05395.
* D-Fructose 1,6-bisphosphate => D-Fructose 6-phosphate. D-Fructose 1,6-bisphosphate + H2O <=> D-Fructose 6-phosphate + Orthophosphate (R00762, EC 3.1.3.11). Catalysed by fructose-1,6-bisphosphatase II / sedoheptulose-1,7-bisphosphatase: glpX (KUV46_13785).
* L-Serine => 5,10-Methylenetetrahydromethanopterin. L-Serine + 5,6,7,8-Tetrahydromethanopterin <=> 5,10-Methylenetetrahydromethanopterin + Glycine + H2O (R09099, EC 2.1.2.1). Catalysed by glycine hydroxymethyltransferase: KUV46_13220.
* 2-Phospho-D-glycerate <=> 3-Phospho-D-glycerate (R01518, EC 5.4.2.11). Catalysed by 2,3-bisphosphoglycerate-dependent phosphoglycerate mutase: gpmA (KUV46_05440).
* S-(Hydroxymethyl)glutathione => S-Formylglutathione. S-(Hydroxymethyl)glutathione + NAD+ <=> S-Formylglutathione + NADH + H+ (R06983, EC 1.1.1.284). Catalysed by S-(hydroxymethyl)glutathione dehydrogenase / alcohol dehydrogenase: KUV46_03450, KUV46_11410.
* S-Formylglutathione => Formate. S-Formylglutathione + H2O <=> Formate + Glutathione (R00527, EC 3.1.2.12). Catalysed by S-formylglutathione hydrolase: fghA (KUV46_03425).

Modules complete in this genome
* Serine biosynthesis, glycerate-3P => serine (M00020)
